Organism: Mycobacterium ostraviense. Proteins placed by automatic annotation (unreviewed entries).

Member: galactokinase (EC 2.7.1.6). Genes: galK (A4G28_17425, A0A163YIA4)
  alpha-D-galactose + ATP = alpha-D-galactose 1-phosphate + ADP + H(+) [RHEA:13553]
Member: UDP-glucose--hexose-1-phosphate uridylyltransferase (EC 2.7.7.12). Genes: A4G28_17430 (A0A163YIB9)
  alpha-D-galactose 1-phosphate + UDP-alpha-D-glucose = alpha-D-glucose 1-phosphate + UDP-alpha-D-galactose [RHEA:13989]

Pathway: galactose metabolism (carbohydrate metabolism) in Mycobacterium ostraviense.
